# Carotenoid biosynthesis - Cellulomonas sp. H30R-01
KEGG pathway celh00906
Organism: Cellulomonas sp. H30R-01 (Prokaryotes > Bacteria > Actinomycetota > Cellulomonas)
Projected from a reference pathway through KEGG orthologs, so not all of it need apply to this organism.
Class: Metabolism > Metabolism of terpenoids and polyketides

## Reactions
* Geranylgeranyl diphosphate => Prephytoene diphosphate. 2 Geranylgeranyl diphosphate <=> Diphosphate + Prephytoene diphosphate (R02065, EC 2.5.1.32). Catalysed by 15-cis-phytoene synthase: GXP71_19960.
* Prephytoene diphosphate => 15-cis-Phytoene. Prephytoene diphosphate <=> Diphosphate + 15-cis-Phytoene (R04218, EC 2.5.1.32). Catalysed by 15-cis-phytoene synthase: GXP71_19960.
* Prephytoene diphosphate => 15-cis-Phytoene. Prephytoene diphosphate <=> all-trans-Phytoene + Diphosphate (R07270, EC 2.5.1.32). Catalysed by 15-cis-phytoene synthase: GXP71_19960.
